CDP-diacylglycerol biosynthesis in Parvularcula dongshanensis

Class: Phospholipid metabolism. Proteins placed by automatic annotation (unreviewed entries).

Sub-pathway: CDP-diacylglycerol from sn-glycerol 3-phosphate
Step 3 of 3: phosphatidate cytidylyltransferase (EC 2.7.7.41). Genes: GGQ59_001142 (A0A840I366)
  a 1,2-diacyl-sn-glycero-3-phosphate + CTP + H(+) = a CDP-1,2-diacyl-sn-glycerol + diphosphate [RHEA:16229]
